MapMan bin: Protein modification > acetylation
Species: Hordeum vulgare
Database: MapMan bin assignment (PLAZA 5.0)
Identifier: 18.2
Parent bin: Protein modification
Child terms with annotated genes: Protein modification > acetylation > NatA N-terminal acetylase complex (2); Protein modification > acetylation > NatB N-terminal acetylase complex (2); Protein modification > acetylation > NatC N-terminal acetylase complex (2); Protein modification > acetylation > N-terminal acetylase (NatD) (1); Protein modification > acetylation > N-terminal acetylase (NatE) (1); Protein modification > acetylation > N-terminal acetylase (NAA70) (1); Protein modification > acetylation > N-terminal acetylase (NAA60) (1)

Protein modification > acetylation > NatA N-terminal acetylase complex (2):
Horvu_MOREX_2H01G725000, Horvu_MOREX_3H01G320800

Protein modification > acetylation > NatB N-terminal acetylase complex (2):
- Horvu_MOREX_1H01G326700
- Horvu_MOREX_4H01G035700

Protein modification > acetylation > NatC N-terminal acetylase complex (2):
- Horvu_MOREX_1H01G200300
- Horvu_MOREX_6H01G552000

Protein modification > acetylation > N-terminal acetylase (NatD) (1):
- Horvu_MOREX_6H01G497500

Protein modification > acetylation > N-terminal acetylase (NatE) (1):
Horvu_MOREX_3H01G315500

Protein modification > acetylation > N-terminal acetylase (NAA70) (1):
Horvu_MOREX_6H01G559600

Protein modification > acetylation > N-terminal acetylase (NAA60) (1):
- Horvu_MOREX_6H01G404900
